Redox homeostasis > tocopherol biosynthesis
Pisum sativum, MapMan bin assignment (PLAZA 5.0)

Identifier: 10.6
Parent bin: Redox homeostasis
Child terms with annotated genes: Redox homeostasis > tocopherol biosynthesis > tyrosine aminotransferase (1); Redox homeostasis > tocopherol biosynthesis > 4-hydroxyphenylpyruvate dioxygenase (HPPD) (1); Redox homeostasis > tocopherol biosynthesis > homogentisate phytyltransferase (VTE2/HPT) (1); Redox homeostasis > tocopherol biosynthesis > MPBQ-methyltransferase (VTE3) (2); Redox homeostasis > tocopherol biosynthesis > tocopherol cyclase (VTE1/TC) (1); Redox homeostasis > tocopherol biosynthesis > gamma-tocopherol methyltransferase (VTE4/TMT) (1); Redox homeostasis > tocopherol biosynthesis > phytol kinase (VTE5) (2); Redox homeostasis > tocopherol biosynthesis > phytyl-phosphate kinase (VTE6) (1)

Redox homeostasis > tocopherol biosynthesis > tyrosine aminotransferase (1):
- Psat4g136560

Redox homeostasis > tocopherol biosynthesis > 4-hydroxyphenylpyruvate dioxygenase (HPPD) (1):
- Psat2g017880

Redox homeostasis > tocopherol biosynthesis > homogentisate phytyltransferase (VTE2/HPT) (1):
- Psat4g117280

Redox homeostasis > tocopherol biosynthesis > MPBQ-methyltransferase (VTE3) (2):
- Psat6g114040
- Psat6g058560

Redox homeostasis > tocopherol biosynthesis > tocopherol cyclase (VTE1/TC) (1):
Psat5g022320

Redox homeostasis > tocopherol biosynthesis > gamma-tocopherol methyltransferase (VTE4/TMT) (1):
Psat6g024400

Redox homeostasis > tocopherol biosynthesis > phytol kinase (VTE5) (2):
- Psat5g154840
- Psat6g174840

Redox homeostasis > tocopherol biosynthesis > phytyl-phosphate kinase (VTE6) (1):
Psat5g233280
